EMBL GEMs Mesorhizobium plurifarium: Tyrosine metabolism
Organism: Mesorhizobium plurifarium
6 reactions and 8 genes.
The model file names no subsystems; reactions are grouped by the subsystem or pathway that their identifiers have in BiGG, VMH, KEGG or MetaCyc, so a group may be only a fragment of its pathway.

1. 4 Hydroxyphenylpyruvateoxygen oxidoreductase (34HPPOR), EC 1.13.11.27
   3-(4-Hydroxyphenyl)pyruvate + O2 -> CO2 + Homogentisate  (cytosol)
   Genes: MPLDJ20_RS18660

2. Homogentisateoxygen 1 2 oxidoreductase  decyclizing (HGNTOR), EC 1.13.11.5
   O2 + Homogentisate -> H+ + 4 Maleylacetoacetate  (cytosol)
   Genes: MPLDJ20_RS18700

3. Maleylacetoacetate isomerase (MACACI), EC 5.2.1.2
   4 Maleylacetoacetate -> 4 Fumarylacetoacetate  (cytosol)
   Genes: MPLDJ20_RS05400

4. Fumarylacetoacetase (FUMAC), EC 3.7.1.2
   H2O + 4 Fumarylacetoacetate -> Acetoacetate + Fumarate + H+  (cytosol)

5. 2-hydroxyhepta-2,4-diene-1,7-dioate isomerase (HHDDI)
   2-Hydroxyhepta-2-4-dienedioate <-> 2-Oxohept-3-ene-1,7-dioate  (cytosol)
   Genes: MPLDJ20_RS14930 or MPLDJ20_RS20160 or MPLDJ20_RS30510

6. 2-oxo-hept-3-ene-1,7-dioate hydratase (OHEDH), EC 4.2.1.-
   H2O + 2-Oxohept-3-ene-1,7-dioate -> 2,4-Dihydroxyhept-2-enedioate  (cytosol)
   Genes: MPLDJ20_RS11415 or MPLDJ20_RS15005

Genes: MPLDJ20_RS18660, MPLDJ20_RS18700, MPLDJ20_RS14930, MPLDJ20_RS20160, MPLDJ20_RS30510, MPLDJ20_RS05400, MPLDJ20_RS11415, MPLDJ20_RS15005